One subsystem of EMBL GEMs Corynebacterium glutamicum ATCC 13032, a genome-scale metabolic model of Corynebacterium glutamicum ATCC 13032: 7 reactions and 2 genes.
The model file names no subsystems; reactions are grouped by the subsystem or pathway that their identifiers have in BiGG, VMH, KEGG or MetaCyc, so a group may be only a fragment of its pathway.

- D-Alanyl-D-alanine + H2O => 2 D-Alanine in the cytosol. D-alanine-D-alanine dipeptidase (EC 3.4.13.22), encoded by NP_599912.1.
- H2O + Two disacharide linked murein units, pentapeptide crosslinked tetrapeptide (A2pm->D-ala) (middle of chain) => Two linked disacharide pentapeptide and tetrapeptide murein units (uncrosslinked, middle of chain) in the periplasm. Murein D,D-endopeptidase (murein5px4p) (periplasm), encoded by NP_601895.1.
- H2O + Three disacharide linked murein units (tetrapeptide crosslinked tetrapeptide (A2pm->D-ala) & tetrapeptide corsslinked tetrapeptide (A2pm->D-ala)) (middle of chain) => Three disacharide linked murein units (tetrapeptide crosslinked tetrapeptide (A2pm->D-ala), one uncrosslinked tetrapaptide) (middle of chain) in the periplasm. Murein D,D-endopeptidase (murein4px4px4p) (periplasm), encoded by NP_601895.1.
- Three disacharide linked murein units (tetrapeptide crosslinked tetrapeptide (A2pm->D-ala), one uncrosslinked tetrapaptide) (middle of chain) => N-Acetyl-D-glucosamine(anhydrous)N-Acetylmuramyl-tetrapeptide + Two disacharide linked murein units, tetrapeptide corsslinked tetrapeptide (A2pm->D-ala) (middle of chain) in the periplasm. Murein lytic transglycosylase (murein4px4p4p) (periplasm), no gene assigned.
- N-Acetyl-D-glucosamine(anhydrous)N-Acetylmuramyl-tetrapeptide + H2O => L-alanine-D-glutamate-meso-2,6-diaminoheptanedioate-D-alanine + N-Acetyl-D-glucosamine(anhydrous)N-Acetylmuramic acid in the periplasm. N-Acetyl-D-glucosamine(anhydrous)N-Acetylmuramyl-tetrapeptide amidase (periplasm), no gene assigned.
- H2O + Two disacharide linked murein units, tetrapeptide corsslinked tetrapeptide (A2pm->D-ala) (middle of chain) => Two linked disacharide tetrapeptide murein units (uncrosslinked, middle of chain) in the periplasm. Murein D,D-endopeptidase (murein4px4p) (periplasm), encoded by NP_601895.1.
- Two linked disacharide tetrapeptide murein units (uncrosslinked, middle of chain) => 2 N-Acetyl-D-glucosamine(anhydrous)N-Acetylmuramyl-tetrapeptide in the periplasm. Murein lytic transglycosylase (murein4p4p) (periplasm), no gene assigned.

Genes: NP_599912.1, NP_601895.1

Subsystem: Murein Recycling